Fatty acid and lipid metabolism

Organism: Digitaria exilis
Source: Plant Reactome R-DEX-3906998; GO: lipid metabolic process (GO:0006629)

Inferred computationally, by protein orthology, from the curated rice pathway; names of forms and residue numbers follow that pathway's proteins.

Parent pathway: Metabolism and regulation
Sub-pathways:
- Choline biosynthesis I (followed by: Choline biosynthesis III)
- Choline biosynthesis III
- Acyl-CoA synthetase pathway
- Cholesterol biosynthesis I
- Cholesterol biosynthesis II (via 24,25-dihydrolanosterol)
- Cholesterol biosynthesis III (via desmosterol)
- Glycolipid desaturation
- Cardiolipin biosynthesis
- Phospholipid biosynthesis I
- Sphingolipid metabolism

Genes (sub-pathways included) (70): Dexi1A01G0001530, Dexi1A01G0005870, Dexi1A01G0006530, Dexi1A01G0016380, Dexi1A01G0024350, Dexi1A01G0029240, Dexi1B01G0001490, Dexi1B01G0005570, Dexi1B01G0006180, Dexi1B01G0015300, Dexi1B01G0023400, Dexi1B01G0026230, Dexi2A01G0013320, Dexi2A01G0014860, Dexi2A01G0024720, Dexi2A01G0028660, Dexi2B01G0012500, Dexi2B01G0013870, Dexi2B01G0023450, Dexi2B01G0027470, Dexi3A01G0000240, Dexi3A01G0000740, Dexi3A01G0004100, Dexi3A01G0016950, Dexi3A01G0017320, Dexi3A01G0017950, Dexi3B01G0000210, Dexi3B01G0004120, Dexi3B01G0017800, Dexi3B01G0018360, Dexi4A01G0016800, Dexi4B01G0016610, Dexi5A01G0009160, Dexi5A01G0010270, Dexi5A01G0010480, Dexi5A01G0020150, Dexi5A01G0029510, Dexi5A01G0029700, Dexi5A01G0029830, Dexi5A01G0039460, Dexi5B01G0009610, Dexi5B01G0010600, Dexi5B01G0010770, Dexi5B01G0020280, Dexi5B01G0029710, Dexi5B01G0030160, Dexi5B01G0037430, Dexi5B01G0039130, Dexi5B01G0039870, Dexi6A01G0014750, Dexi6B01G0013040, Dexi7A01G0013470, Dexi7B01G0014280, Dexi8A01G0000200, Dexi8A01G0010850, Dexi8A01G0016290, Dexi8B01G0000210, Dexi8B01G0000710, Dexi8B01G0009640, Dexi8B01G0014530, Dexi9A01G0004570, Dexi9A01G0019390, Dexi9A01G0038790, Dexi9A01G0039160, Dexi9B01G0004340, Dexi9B01G0018940, Dexi9B01G0037750, Dexi9B01G0038110, DexiUA01G0022410, DexiUA01G0027580